FAD biosynthesis in Helicobacter anseris

Class: Cofactor biosynthesis. Proteins placed by automatic annotation (unreviewed entries).

Sub-pathway: FAD from FMN
Step 1 of 1: FAD synthase (EC 2.7.7.2); riboflavin kinase (EC 2.7.1.26). Genes: CQA57_06285 (A0A3D8J5R9)
  FMN + ATP + H(+) = FAD + diphosphate [RHEA:17237]
  riboflavin + ATP = FMN + ADP + H(+) [RHEA:14357]
